Enterobactin biosynthesis in Terasakiispira papahanaumokuakeensis

Class: Siderophore biosynthesis. Proteins placed by automatic annotation (unreviewed entries).

Member. Genes: BFW38_09985 (A0A1E2VA73)
  apo-[aryl-carrier protein] + CoA = holo-[aryl-carrier protein] + adenosine 3',5'-bisphosphate + H(+) [RHEA:48404]
  apo-[peptidyl-carrier protein] + CoA = holo-[peptidyl-carrier protein] + adenosine 3',5'-bisphosphate + H(+) [RHEA:46228]
